Protein glycosylation in Catellatospora bangladeshensis

Class: Protein modification. Proteins placed by automatic annotation (unreviewed entries).

Other members. Genes: Cba03nite_55950 (A0A8J3JGN8), Cba03nite_39250 (A0A8J3JL20)
